Organism: Mus musculus (translated from human by orthology)
Evidence: text mining, prediction, high-throughput screens or automatic expansion of pathway diagrams; not curated as such by hand

Text-mined or predicted regulation:
1. Transcription factors without a cited paper, each regulates transcription of [this gene product]: Ctcf, Ets1, Fos, Hnf4a, Mitf, Stat1 [PAZAR, DoRothEA confidence D]

Target: Uqcr11
Identifier: Q9CPX8
Protein name: Cytochrome b-c1 complex subunit 10